# Terpenoid backbone biosynthesis - Bifidobacterium fermentum
KEGG pathway bfk00900
Organism: Bifidobacterium fermentum (Prokaryotes > Bacteria > Actinomycetota > Bifidobacterium)
Genes are placed on KEGG's reference pathway by orthology. The organism may not use every step.
Class: Metabolism > Metabolism of terpenoids and polyketides

Terpenoids, also known as isoprenoids, are a large class of natural products consisting of isoprene (C5) units. There are two biosynthetic pathways, the mevalonate pathway and the non-mevalonate pathway or the MEP/DOXP pathway, for the terpenoid building blocks: isopentenyl diphosphate (IPP) and dimethylallyl diphosphate (DMAPP). The action of prenyltransferases then generates higher-order building blocks: geranyl diphosphate (GPP), farsenyl diphosphate (FPP), and geranylgeranyl diphosphate (GGPP), which are the precursors of monoterpenoids (C10), sesquiterpenoids (C15), and diterpenoids (C20), respectively. Condensation of these building blocks gives rise to the precursors of sterols (C30) and carotenoids (C40). The MEP/DOXP pathway is absent in higher animals and fungi, but in green plants the MEP/DOXP and mevalonate pathways co-exist in separate cellular compartments. The MEP/DOXP pathway, operating in the plastids, is responsible for the formation of essential oil monoterpenes and linalyl acetate, some sesquiterpenes, diterpenes, and carotenoids and phytol. The mevalonate pathway, operating in the cytosol, gives rise to triterpenes, sterols, and most sesquiterpenes.

C10-C20 isoprenoid biosynthesis, bacteria (module M00364, complete in this genome):
1. Dimethylallyl diphosphate + Isopentenyl diphosphate => Geranyl diphosphate. Dimethylallyl diphosphate + Isopentenyl diphosphate <=> Diphosphate + Geranyl diphosphate (R01658, EC 2.5.1.1). Catalysed by geranylgeranyl diphosphate synthase, type I: QN062_01300.
2. Geranyl diphosphate + Isopentenyl diphosphate => trans,trans-Farnesyl diphosphate. Geranyl diphosphate + Isopentenyl diphosphate <=> Diphosphate + trans,trans-Farnesyl diphosphate (R02003, EC 2.5.1.10). Catalysed by geranylgeranyl diphosphate synthase, type I: QN062_01300.
3. trans,trans-Farnesyl diphosphate + Isopentenyl diphosphate => Geranylgeranyl diphosphate. trans,trans-Farnesyl diphosphate + Isopentenyl diphosphate <=> Diphosphate + Geranylgeranyl diphosphate (R02061, EC 2.5.1.29). Catalysed by geranylgeranyl diphosphate synthase, type I: QN062_01300.

C5 isoprenoid biosynthesis, mevalonate pathway (module M00095, partly present):
1. Acetyl-CoA <=> Acetoacetyl-CoA. 2 Acetyl-CoA <=> CoA + Acetoacetyl-CoA (R00238, EC 2.3.1.9). Catalysed by acetyl-CoA C-acetyltransferase: QN062_04770.
2. Acetoacetyl-CoA + Acetyl-CoA => (S)-3-Hydroxy-3-methylglutaryl-CoA. (S)-3-Hydroxy-3-methylglutaryl-CoA + CoA <=> Acetyl-CoA + H2O + Acetoacetyl-CoA (R01978, EC 2.3.3.10). Catalysed by hydroxymethylglutaryl-CoA synthase: QN062_04760.
3. (S)-3-Hydroxy-3-methylglutaryl-CoA => (R)-Mevalonate. Reaction R02082. No gene is listed for this step.
4. (R)-Mevalonate => (R)-5-Phosphomevalonate. ATP + (R)-Mevalonate <=> ADP + (R)-5-Phosphomevalonate (R02245, EC 2.7.1.36). Catalysed by mevalonate kinase: mvk (QN062_07205).
5. (R)-5-Phosphomevalonate => (R)-5-Diphosphomevalonate. ATP + (R)-5-Phosphomevalonate <=> ADP + (R)-5-Diphosphomevalonate (R03245, EC 2.7.4.2). Catalysed by phosphomevalonate kinase: QN062_07215.
6. (R)-5-Diphosphomevalonate => Isopentenyl diphosphate. ATP + (R)-5-Diphosphomevalonate <=> ADP + Orthophosphate + Isopentenyl diphosphate + CO2 (R01121, EC 4.1.1.33). Catalysed by diphosphomevalonate decarboxylase: mvaD (QN062_07210).
7. Isopentenyl diphosphate <=> Dimethylallyl diphosphate (R01123, EC 5.3.3.2). Catalysed by isopentenyl-diphosphate Delta-isomerase: fni (QN062_07220).

Further reactions:
  (S)-3-Hydroxy-3-methylglutaryl-CoA <=> (R)-Mevalonate. (R)-Mevalonate + CoA + 2 NAD+ <=> (S)-3-Hydroxy-3-methylglutaryl-CoA + 2 NADH + 2 H+ (R02081, EC 1.1.1.88). Catalysed by hydroxymethylglutaryl-CoA reductase: QN062_04765.
  trans,trans-Farnesyl diphosphate => di-trans,poly-cis-Undecaprenyl diphosphate. trans,trans-Farnesyl diphosphate + 8 Isopentenyl diphosphate <=> di-trans,poly-cis-Undecaprenyl diphosphate + 8 Diphosphate (R06447, EC 2.5.1.31). Catalysed by undecaprenyl diphosphate synthase: QN062_03150.

Modules complete in this genome:
  C10-C20 isoprenoid biosynthesis, bacteria (M00364)
  C10-C20 isoprenoid biosynthesis, archaea (M00365)
